One subsystem of 16bestgem Heterosigma akashiwo, a genome-scale metabolic model of Heterosigma akashiwo: 11 reactions and 82 genes.

1. 2-Phospho-D-glycerate hydro-lyase
   2-phospho-D-glycerate <=> phosphoenolpyruvate + H2O  (cytosol)
   Genes: (H_akashiwo_Contig631_10_1 and H_akashiwo_Contig569_16_1) or (H_akashiwo_Contig18_70_1) or (H_akashiwo_Contig631_10_1 and H_akashiwo_Contig569_16_1 and H_akashiwo_Contig755_15_1) or (H_akashiwo_Contig792_3_1) or (H_akashiwo_Contig53_22_1)

2. ATP:pyruvate O2-phosphotransferase
   H+ + phosphoenolpyruvate + ADP => pyruvate + ATP  (cytosol)
   Genes: (H_akashiwo_Contig71_27_1) or (H_akashiwo_Contig694_24_1) or (H_akashiwo_Contig61_38_1) or (H_akashiwo_Contig900_10_1)

3. phosphoglycerate mutase
   2-phospho-D-glycerate <=> 3-phospho-D-glycerate  (cytosol)
   Genes: (H_akashiwo_Contig244_6_1) or (H_akashiwo_Contig732_4_1 and H_akashiwo_Contig2_3_2 and H_akashiwo_Contig9_42_1) or (H_akashiwo_Contig466_17_1 and H_akashiwo_Contig206_12_1 and H_akashiwo_Contig18_72_1) or (H_akashiwo_Contig2_192_1) or (H_akashiwo_Contig305_1_1 and H_akashiwo_Contig305_2_1) or (H_akashiwo_Contig2062_4_1 and H_akashiwo_Contig1629_12_1 and H_akashiwo_Contig1629_13_1 and H_akashiwo_Contig2_192_1) or (H_akashiwo_Contig1873_3_1) or (H_akashiwo_Contig406_8_1)

4. ATP:3-phospho-D-glycerate 1-phosphotransferase
   3-phospho-D-glycerate + ATP <=> 3-phospho-D-glyceroyl phosphate + ADP  (cytosol)
   Genes: (H_akashiwo_Contig1483_3_1 and H_akashiwo_Contig1189_5_1) or (H_akashiwo_Contig91_17_1) or (H_akashiwo_Contig202_10_1) or (H_akashiwo_Contig3_78_1) or (H_akashiwo_Contig244_6_1) or (H_akashiwo_Contig3_76_1)

5. D-Glyceraldehyde-3-phosphate:NAD+ oxidoreductase(phosphorylating)
   D-glyceraldehyde 3-phosphate + phosphate + NAD+ <=> H+ + 3-phospho-D-glyceroyl phosphate + NADH  (cytosol)
   Genes: (H_akashiwo_Contig1781_3_1 and H_akashiwo_Contig1502_4_1) or (H_akashiwo_Contig254_23_1) or (H_akashiwo_Contig293_7_1 and H_akashiwo_Contig293_5_1 and H_akashiwo_Contig384_6_1 and H_akashiwo_Contig384_4_1) or (H_akashiwo_Contig192_21_1) or (H_akashiwo_Contig2497_3_1) or (H_akashiwo_Contig347_9_2 and H_akashiwo_Contig572_12_1 and H_akashiwo_Contig438_5_1)

6. 2-Phospho-D-glycerate 2,3-phosphomutase
   2-phospho-D-glycerate <=> 3-phospho-D-glycerate  (cytosol)
   Genes: (H_akashiwo_Contig3520_3_1) or (H_akashiwo_Contig466_17_1 and H_akashiwo_Contig206_12_1 and H_akashiwo_Contig18_72_1) or (H_akashiwo_Contig2062_4_1 and H_akashiwo_Contig1629_12_1 and H_akashiwo_Contig1629_13_1 and H_akashiwo_Contig2_192_1) or (H_akashiwo_Contig1873_3_1) or (H_akashiwo_Contig305_1_1 and H_akashiwo_Contig305_2_1) or (H_akashiwo_Contig244_6_1) or (H_akashiwo_Contig732_4_1 and H_akashiwo_Contig2_3_2 and H_akashiwo_Contig9_42_1) or (H_akashiwo_Contig2_192_1) or (H_akashiwo_Contig406_8_1)

7. hexokinase
   ATP + D-glucopyranose => D-glucopyranose 6-phosphate + ADP + H+  (cytosol)
   Genes: (H_akashiwo_Contig25_70_1 and H_akashiwo_Contig147_30_1) or (H_akashiwo_Contig80_19_1) or (H_akashiwo_Contig146_10_1 and H_akashiwo_Contig94_23_1 and H_akashiwo_Contig171_9_1) or (H_akashiwo_Contig499_5_1 and H_akashiwo_Contig9_98_1 and H_akashiwo_Contig483_6_1 and H_akashiwo_Contig78_34_1) or (H_akashiwo_Contig25_70_1 and H_akashiwo_Contig91_24_1 and H_akashiwo_Contig147_30_1)

8. beta-D-Glucose 6-phosphate ketol-isomerase
   α-D-glucose 6-phosphate <=> β-D-fructofuranose 6-phosphate  (cytosol)
   Genes: (H_akashiwo_Contig32_69_6) or (H_akashiwo_Contig500_5_1) or (H_akashiwo_Contig444_10_1)

9. 6-phosphofructokinase
   ATP + β-D-fructofuranose 6-phosphate => H+ + ADP + β-D-fructofuranose 1,6-bisphosphate  (cytosol)
   Genes: (H_akashiwo_Contig265_23_1) or (H_akashiwo_Contig4_78_1) or (H_akashiwo_Contig2479_1_1 and H_akashiwo_Contig27_67_1 and H_akashiwo_Contig3257_1_1) or (H_akashiwo_Contig1116_4_1 and H_akashiwo_Contig1050_6_1 and H_akashiwo_Contig80_14_1) or (H_akashiwo_Contig789_4_1) or (H_akashiwo_Contig789_5_1) or (H_akashiwo_Contig789_8_1)

10. 1,6-Diphosphofructose aldolase
   β-D-fructofuranose 1,6-bisphosphate <=> D-glyceraldehyde 3-phosphate + glycerone phosphate  (cytosol)
   Genes: (H_akashiwo_Contig61_22_1) or (H_akashiwo_Contig501_2_1 and H_akashiwo_Contig386_5_1) or (H_akashiwo_Contig568_8_1) or (H_akashiwo_Contig26_66_1) or (H_akashiwo_Contig241_21_1 and H_akashiwo_Contig528_19_1) or (H_akashiwo_Contig501_2_1 and H_akashiwo_Contig386_5_1 and H_akashiwo_Contig910_10_1) or (H_akashiwo_Contig910_10_1) or (H_akashiwo_Contig4303_1_2) or (H_akashiwo_Contig2159_4_1) or (H_akashiwo_Contig2159_6_1)

11. D-Glyceraldehyde-3-phosphate ketol-isomerase
   D-glyceraldehyde 3-phosphate <=> glycerone phosphate  (cytosol)
   Genes: (H_akashiwo_Contig347_9_2 and H_akashiwo_Contig572_12_1 and H_akashiwo_Contig438_5_1) or (H_akashiwo_Contig492_11_1 and H_akashiwo_Contig23_39_1) or (H_akashiwo_Contig2497_3_1) or (H_akashiwo_Contig91_17_1)

Subsystem: glycolysis III (from glucose)